RNA polymerase in Kiritimatiella glycovorans L21-Fru-AB

Genome GCF_001017655.1 (Other_Bacteria); 6 of 16 orthologous groups present.

- RpoA, DNA-directed RNA polymerase, alpha subunit/40 kD subunit (COG0202): L21SP4_RS08275 (WP_052882213.1, 336 aa)
- RpoB, DNA-directed RNA polymerase, beta subunit/140 kD subunit (COG0085): L21SP4_RS08435 (WP_052882241.1, 1257 aa)
- RpoC, DNA-directed RNA polymerase, beta' subunit/160 kD subunit (COG0086): L21SP4_RS08430 (WP_052882240.1, 1383 aa)
- RpoE, DNA-directed RNA polymerase specialized sigma subunit, sigma24 family (COG1595): L21SP4_RS09540 (WP_052882442.1, 202 aa), L21SP4_RS13050 (WP_052881131.1, 197 aa)
- RpoN, DNA-directed RNA polymerase specialized sigma subunit, sigma54 homolog (COG1508): L21SP4_RS10210 (WP_052882557.1, 478 aa)
- RpoZ, DNA-directed RNA polymerase, subunit K/omega (COG1758): L21SP4_RS06900 (WP_052881965.1, 88 aa)
Not found in this genome: RpoD (COG0568), RpoE (COG3343), RpoEps (COG5503), RpoF (COG1460), FliA (COG1191), RPB5 (COG2012), RPB7 (COG1095), RPB9 (COG1594), RPB11 (COG1761), RPC10 (COG1996)
